L-histidine degradation into L-glutamate in Microlunatus phosphovorus NM-1

Class: Amino-acid degradation. Proteins placed by automatic annotation (unreviewed entries).

Sub-pathway: N-formimidoyl-L-glutamate from L-histidine
Step 1 of 3: histidine ammonia-lyase (EC 4.3.1.3). Genes: hutH (MLP_06250, F5XKV1)
  L-histidine = trans-urocanate + NH4(+) [RHEA:21232]
Step 2 of 3: urocanate hydratase (EC 4.2.1.49). Genes: hutU (MLP_06240, F5XKV0)
  4-imidazolone-5-propanoate = trans-urocanate + H2O [RHEA:13101]
Step 3 of 3: imidazolonepropionase (EC 3.5.2.7). Genes: hutI (MLP_06210, F5XKU7)
  4-imidazolone-5-propanoate + H2O = N-formimidoyl-L-glutamate [RHEA:23660]
